# Protein export - Phreatobacter stygius
KEGG pathway pstg03060
Organism: Phreatobacter stygius (Prokaryotes > Bacteria > Alphaproteobacteria > Phreatobacter)
Derived from the reference map by orthology, which does not show that the pathway is active here.
Class: Genetic Information Processing > Folding, sorting and degradation

Genes
ffs (E8M01_14860): signal recognition particle 4.5S RNA [K01983]
secA (E8M01_09100): preprotein translocase subunit SecA [K03070; EC 7.4.2.8]
secB (E8M01_14630): protein-export chaperone SecB [K03071]
secD (E8M01_33610): preprotein translocase subunit SecD [K03072]
secE (E8M01_33390): preprotein translocase subunit SecE [K03073]
secF (E8M01_33605): preprotein translocase subunit SecF [K03074]
secG (E8M01_32880): preprotein translocase subunit SecG [K03075]
secY (E8M01_33220): preprotein translocase subunit SecY [K03076]
lepB (E8M01_16150): signal peptidase I [K03100; EC 3.4.21.89]
lepB (E8M01_33670): signal peptidase I [K03100; EC 3.4.21.89]
E8M01_13075: signal peptidase II [K03101; EC 3.4.23.36]
E8M01_09355: signal recognition particle protein [K03106; EC 3.6.5.4]
ftsY (E8M01_10570): signal recognition particle-docking protein FtsY [K03110]
tatB (E8M01_33890): sec-independent protein translocase protein TatB [K03117]
tatC (E8M01_33885): sec-independent protein translocase protein TatC [K03118]
yajC (E8M01_33615): preprotein translocase subunit YajC [K03210]
yidC (E8M01_14985): membrane protein insertase YidC [K03217]
